IMP biosynthesis via salvage pathway in Leptospira kirschneri str. 200802841

Class: Purine metabolism. Proteins placed by automatic annotation (unreviewed entries).

Sub-pathway: IMP from hypoxanthine
Step 1 of 1: hypoxanthine phosphoribosyltransferase (EC 2.4.2.8). Genes: hpt (LEP1GSC131_4053, A0A828Y5C4)
  IMP + diphosphate = hypoxanthine + 5-phospho-alpha-D-ribose 1-diphosphate [RHEA:17973]
  GMP + diphosphate = guanine + 5-phospho-alpha-D-ribose 1-diphosphate [RHEA:25424]
